γ-glutamyl cycle

Organism: Setaria italica
Source: SetariaCyc table of 20230103 (computationally predicted pathway/genome database)

Identifier: PWY-4041
Synonyms: glutathione metabolism
Pathway class: Reductant Biosynthesis
Sub-pathways: glutathione biosynthesis
Evidence in the reference record: computational

Summary (from the reference record of this pathway):
General background: The γ-glutamyl cycle has long been regarded as a glutathione-dependent amino acid transport system across membranes into cells such as L-cysteine, L-methionine, and L-glutamine [PMID 5274454]. Others have considered the cycle as a producer of extracellular signals, i.e. gamma-glutamyl amino acids, that are converted, for example to 5-oxoproline, which activates uptake and/or metabolism of amino acids [PMID 2575355]. In either case it has been demonstrated that the γ-glutamyl cycle links the intracellular glutathione biosynthesis and the consumption of glutathione, which represents the major thiol and reductant in eukaryotic organisms. About the pathway: The first step in the cycle comprises the formation of γ-glutamyl amino acids by cleaving the γ-peptide bond between glutamate and cysteine. The enzyme(s), i.e. γ-glutamyltransferase (GGT - syn. γ-glutamyl transpeptidase, EC 2.3.2.2) has been identified and partially characterized in Arabidopsis thaliana. It has been shown that the two identified genes encoding GGT are differentially expressed indicating variant functions in special tissues [PMID 17316175]. The following steps catalyzed by γ-glutamylcyclotransferase and 5-oxoprolinase producing 5-oxoproline and L-glutamate, respectively. Those enzymes have not yet been characterized in Arabidopsis, but have been shown to be present in plants [PMID 9601076] [PMID 7445678] [PMID 16660609] [PMID 11302195]. The final steps to close the cycle are carried out by glutamate-cysteine ligase and glutathione-synthase. The formation of the amide linkage between cycsteine and glutamate is catalyzed by the glutamate-cysteine ligase; the reaction has been regarded as rate-limiting step in the formation of glutathione and was characterized in Arabidopsis thaliana [PMID 1112810] [PMID 7937837]. Glutathione synthetase is a physiological dimer and catalyzes the ATP-dependent conversion of L-γ-glutamylcysteine to glutathione. The enzyme has been found and characterized in Arabidopsis confirming its molecular function by recombinant expressed protein and functional complementation of glutathione synthase deficient heterologous organisms [PMID 8612643] [PMID 8914526] [PMID 15302873].

Reaction steps:
1. L-cysteinylglycine + H2O => L-cysteine + glycine (EC 3.4.13.18; RXN-6622)
   no enzyme is linked to this step in the database
   follows step 5
2. 5-oxo-L-proline + 2 H2O + ATP => H+ + L-glutamate + phosphate + ADP (EC 3.5.2.9; 5-OXOPROLINASE-ATP-HYDROLYSING-RXN)
   enzyme: 5-oxoprolinase, encoded by Seita.9G351000
   follows step 6
[glutathione biosynthesis]
3. L-glutamate + L-cysteine + ATP => γ-L-glutamyl-L-cysteine + ADP + phosphate + H+ (EC 6.3.2.2; GLUTCYSLIG-RXN)
   enzyme: glutamate—cysteine ligase, encoded by Seita.5G047800, Seita.5G047900, Seita.3G050000
4. glycine + γ-L-glutamyl-L-cysteine + ATP => glutathione + ADP + phosphate + H+ (EC 6.3.2.3; GLUTATHIONE-SYN-RXN)
   enzyme: glutathione synthetase, encoded by Seita.3G348900, Seita.8G213300
5. glutathione + a proteinogenic amino acid => an α-(γ-L-glutamyl)-L-amino acid + L-cysteinylglycine (EC 2.3.2.2; RXN-6601)
   no enzyme is linked to this step in the database
6. an α-(γ-L-glutamyl)-L-amino acid => an L-amino acid + 5-oxo-L-proline (EC 4.3.2.9; GAMMA-GLUTAMYLCYCLOTRANSFERASE-RXN)
   enzyme: γ-glutamyl cyclotransferase, encoded by Seita.9G006400, Seita.1G156200, Seita.7G116100

Genes (9): Seita.9G351000, Seita.5G047800, Seita.5G047900, Seita.3G050000, Seita.3G348900, Seita.8G213300, Seita.9G006400, Seita.1G156200, Seita.7G116100
